Organism: Ananas comosus
Source: PineappleCyc enzyme list, placed on PMN pathways by enzyme name (computationally predicted pathway/genome database)

Reactions in order:
1. UDP-α-D-glucose + a 1,3-β-D-glucan => a 1,3-β-D-glucan + UDP (EC 2.4.1.34)
   enzyme: callose synthase, encoded by Aco029462, Aco016665, Aco016666, Aco016487, Aco018071, Aco004336, Aco004689, Aco009206, Aco020877, Aco011556, Aco025277

Genes (11): Aco029462, Aco016665, Aco016666, Aco016487, Aco018071, Aco004336, Aco004689, Aco009206, Aco020877, Aco011556, Aco025277

Pathway name: 1,3-β-D-glucan biosynthesis

Identifier: PWY-6773
Synonyms: callose biosynthesis
Pathway class: Polysaccharide Biosynthesis
Evidence in the reference record: computational

Summary (from the reference record of this pathway):
Cell walls of higher plants contain callose, which is a linear homopolysaccharide made up a 1,3-β-D-glucan with β-1,6 branches. Callose plays an important role in many processes associated with plant development and in response to environmental stimuli in the form of abiotic and biotic stresses. Callose is also a transitory component of cell plate involved in the formation of new walls during cell division. It is a structural component of plasmodesmatal canals, and is also found in developing cell walls of fibre cells and cotton seed hairs [PMID 19410266]. The source for the sugar units for callose biosynthesis is UDP-D-glucose, and the main enzyme in callose biosynthesis is callose synthase. The molecular mechanism underlying callose biosynthesis is still poorly understood. Molecular studies have revealed a set of genes in Arabidopsis genome that catalyze and degrade callose [PMID 19286936]. 12 glucan synthase like (GSL) genes appear to be involved in male gametogenesis in Arabidopsis [PMID 18315544]. Two genes, GSL1 and GSL5, are also known to play a role in pollen development and fertility [PMID 16021399]. Callose is degraded by β-1,3-glucanases [PMID 11785931]. See [PMID 19816126] for a review.
